GnRH signaling pathway - Lutra lutra (Eurasian river otter)
KEGG pathway llv04912
Organism: Lutra lutra (Eurasian river otter) (Eukaryotes > Animals > Mammals > Carnivora)
Derived from the reference map by orthology, which does not show that the pathway is active here.
Class: Organismal Systems > Endocrine system

Gonadotropin-releasing hormone (GnRH) secretion from the hypothalamus acts upon its receptor in the anterior pituitary to regulate the production and release of the gonadotropins, LH and FSH. The GnRHR is coupled to Gq/11 proteins to activate phospholipase C which transmits its signal to diacylglycerol (DAG) and inositol 1,4,5-trisphosphate (IP3). DAG activates the intracellular protein kinase C (PKC) pathway and IP3 stimulates release of intracellular calcium. In addition to the classical Gq/11, coupling of Gs is occasionally observed in a cell-specific fashion. Signaling downstream of protein kinase C (PKC) leads to transactivation of the epidermal growth factor (EGF) receptor and activation of mitogen-activated protein kinases (MAPKs), including extracellular-signal-regulated kinase (ERK), Jun N-terminal kinase (JNK) and p38 MAPK. Active MAPKs translocate to the nucleus, resulting in activation of transcription factors and rapid induction of early genes.

Interactions and regulation (reference wiring, genes placed by orthology):
GNRH1/125108513 [GNRH] activates GNRHR/125097114 [GNRHR].
GNRHR/125097114 [GNRHR] activates 125108177 [GNAS]/125108178 [GNAS] and GNA11/125083151 [GNAQ].
125108177 [GNAS]/125108178 [GNAS] activates ADCY1 group (ADCY1, ADCY2, ADCY3, ADCY4, ADCY5, ADCY6, ADCY7, ADCY8, ADCY9).
ADCY1 group is linked to PRKACA/PRKACB via 3',5'-Cyclic AMP.
PRKACA/PRKACB activates ATF4 by phosphorylation.
GNA11/125083151 [GNAQ] activates PLCB2 group (PLCB2, PLCB1, PLCB4, PLCB3).
PLCB2 group is linked to ITPR1/ITPR2/ITPR3 via D-myo-Inositol 1,4,5-trisphosphate.
PLCB2 group is linked to PRKCA/PRKCB/PRKCD via Diacylglycerol.
ITPR1/ITPR2/ITPR3 is linked to CALM3 group (CALM3, CALML6, CALML4, CALM1, CALM2, 125092830 [CALM], 125097532 [CALM], 125099896 [CALM], 125107709 [CALM]) via Calcium cation.
CALM3 group activates CAMK2B group (CAMK2B, CAMK2G, CAMK2D, CAMK2A).
PRKCA/PRKCB/PRKCD acts indirectly on MAP3K1 group (MAP3K1, MAP3K2, MAP3K3, MAP3K4), MAPK7, PLA2G4A group (PLA2G4A, PLA2G4D, PLA2G4E, PLA2G4F, 125104288 [PLA2G4]), PLD2/PLD1, SRC, PTK2B and MMP14.
PRKCA/PRKCB/PRKCD activates RAF1 by phosphorylation.
MAP3K1 group activates MAP2K3/MAP2K6 by phosphorylation.
MAP2K3/MAP2K6 activates MAPK14 group (MAPK14, MAPK13, MAPK12, MAPK11, 125096321 [P38]) by phosphorylation.
MMP14 binds MMP2.
MMP2 activates HBEGF.
HBEGF activates EGFR.
EGFR activates GRB2.
GRB2 activates SOS2/SOS1.
SOS2/SOS1 activates HRAS/KRAS/NRAS.
HRAS/KRAS/NRAS activates RAF1.
RAF1 activates MAP2K1/MAP2K2 by phosphorylation.
MAP2K1/MAP2K2 activates MAPK1/MAPK3 by phosphorylation.
MAPK1/MAPK3 activates ELK1 and EGR1 by phosphorylation.
SRC acts indirectly on CDC42/125094750 [CDC42]/125107993 [CDC42].
SRC activates EGFR by phosphorylation.
SRC indirectly activates HRAS/KRAS/NRAS.
CDC42/125094750 [CDC42]/125107993 [CDC42] acts indirectly on MAP3K1.
MAP3K1 activates MAP2K4/MAP2K7 by phosphorylation.
MAP2K4/MAP2K7 activates MAPK8/MAPK10/MAPK9 by phosphorylation.
MAPK8/MAPK10/MAPK9 activates JUN by phosphorylation.

Genes:
HRAS (125078621): GTPase HRas isoform X1 [K02833]
CACNA1D (125078710): voltage-dependent calcium channel L type alpha-1D [K04851]
PRKCD (125078754): protein kinase C delta type [K06068; EC 2.7.11.13]
FSHB (125080146): follitropin subunit beta [K05250]
EGFR (125080419): epidermal growth factor receptor [K04361; EC 2.7.10.1]
CAMK2B (125080735): calcium/calmodulin-dependent protein kinase type II subunit beta isoform X1 [K04515; EC 2.7.11.17]
ADCY1 (125081029): adenylate cyclase type 1 isoform X1 [K08041; EC 4.6.1.1]
MAPK1 (125081690): mitogen-activated protein kinase 1 [K04371; EC 2.7.11.24]
125083151: guanine nucleotide-binding protein G(q) subunit alpha [K04634]
PRKACA (125083608): cAMP-dependent protein kinase catalytic subunit alpha isoform X1 [K04345; EC 2.7.11.11]
CAMK2G (125084354): calcium/calmodulin-dependent protein kinase type II subunit gamma isoform X1 [K04515; EC 2.7.11.17]
MAPK8 (125084526): mitogen-activated protein kinase 8 isoform X1 [K04440; EC 2.7.11.24]
MAP2K7 (125085818): dual specificity mitogen-activated protein kinase kinase 7 isoform X1 [K04431; EC 2.7.12.2]
CACNA1S (125086002): voltage-dependent calcium channel L type alpha-1S [K04857]
PLA2G4A (125086218): cytosolic phospholipase A2 isoform X1 [K16342; EC 3.1.1.4]
MAP2K2 (125086704): dual specificity mitogen-activated protein kinase kinase 2 [K04369; EC 2.7.12.2]
GNA11 (125087086): guanine nucleotide-binding protein subunit alpha-11 [K04635]
GRB2 (125087106): growth factor receptor-bound protein 2 [K04364]
MAP2K4 (125087109): LOW QUALITY PROTEIN: dual specificity mitogen-activated protein kinase kinase 4-like [K04430; EC 2.7.12.2]
MAP2K6 (125087142): dual specificity mitogen-activated protein kinase kinase 6 isoform X1 [K04433; EC 2.7.12.2]
PLD2 (125087157): phospholipase D2 isoform X1 [K01115; EC 3.1.4.4]
MAP2K3 (125087473): dual specificity mitogen-activated protein kinase kinase 3 [K04432; EC 2.7.12.2]
PRKCA (125087644): protein kinase C alpha type isoform X1 [K02677; EC 2.7.11.13]
MAP3K3 (125087832): mitogen-activated protein kinase kinase kinase 3 isoform X1 [K04421; EC 2.7.11.25]
MAPK7 (125088025): mitogen-activated protein kinase 7 [K04464; EC 2.7.11.24]
ADCY7 (125088705): adenylate cyclase type 7 isoform X1 [K08047; EC 4.6.1.1]
CALM3 (125089454): calmodulin-1 [K02183]
MMP2 (125089554): 72 kDa type IV collagenase [K01398; EC 3.4.24.24]
LHB (125089666): lutropin subunit beta [K08521]
MAPK3 (125090203): mitogen-activated protein kinase 3 [K04371; EC 2.7.11.24]
PRKCB (125090366): protein kinase C beta type [K19662; EC 2.7.11.13]
ADCY9 (125091072): adenylate cyclase type 9 [K08049; EC 4.6.1.1]
ELK1 (125091401): ETS domain-containing protein Elk-1 [K04375]
CACNA1F (125091668): voltage-dependent calcium channel L type alpha-1F [K04853]
125092830: calmodulin-1 [K02183]
GNRH1 (125092896): gonadotropin-releasing hormone [K05252]
PTK2B (125092973): protein-tyrosine kinase 2-beta isoform X1 [K05871; EC 2.7.10.2]
MAPK10 (125093137): mitogen-activated protein kinase 10 isoform X1 [K04440; EC 2.7.11.24]
CAMK2D (125093303): calcium/calmodulin-dependent protein kinase type II subunit delta isoform X1 [K04515; EC 2.7.11.17]
GNRHR (125093773): gonadotropin-releasing hormone receptor [K04280]
125094750: cell division control protein 42 homolog [K04393]
MAP3K2 (125096067): mitogen-activated protein kinase kinase kinase 2 [K04420; EC 2.7.11.25]
125096321: mitogen-activated protein kinase 13-like [K04441; EC 2.7.11.24]
CALML6 (125097034): calmodulin-like protein 6 [K02183]
125097114: gonadotropin-releasing hormone receptor [K04280]
125097532: calmodulin-1-like [K02183]
PRKACB (125097539): cAMP-dependent protein kinase catalytic subunit beta isoform X1 [K04345; EC 2.7.11.11]
CDC42 (125097697): cell division control protein 42 homolog isoform X1 [K04393]
NRAS (125098043): GTPase NRas [K07828]
JUN (125098159): transcription factor Jun [K04448]
ADCY8 (125098951): adenylate cyclase type 8 isoform X1 [K08048; EC 4.6.1.1]
MAPK9 (125099732): mitogen-activated protein kinase 9 isoform X1 [K04440; EC 2.7.11.24]
ADCY2 (125099871): adenylate cyclase type 2 [K08042; EC 4.6.1.1]
125099896: calmodulin-1-like [K02183]
CAMK2A (125100120): calcium/calmodulin-dependent protein kinase type II subunit alpha isoform X1 [K04515; EC 2.7.11.17]
PLD1 (125100378): phospholipase D1 isoform X1 [K01115; EC 3.1.4.4]
EGR1 (125100705): early growth response protein 1 [K09203]
HBEGF (125100868): proheparin-binding EGF-like growth factor isoform X1 [K08523]
MAP3K1 (125101058): mitogen-activated protein kinase kinase kinase 1 isoform X1 [K04416; EC 2.7.11.25]
MAPK14 (125101777): mitogen-activated protein kinase 14 isoform X1 [K04441; EC 2.7.11.24]
MAP3K4 (125102269): mitogen-activated protein kinase kinase kinase 4 isoform X1 [K04428; EC 2.7.11.25]
MAPK13 (125103018): mitogen-activated protein kinase 13 [K04441; EC 2.7.11.24]
ITPR3 (125103123): inositol 1,4,5-trisphosphate receptor type 3 isoform X1 [K04960]
CGA (125103297): glycoprotein hormones alpha chain [K08522]
ADCY5 (125103305): adenylate cyclase type 5 [K08045; EC 4.6.1.1]
MMP14 (125104089): matrix metalloproteinase-14 [K07763; EC 3.4.24.80]
SOS2 (125104149): son of sevenless [K03099]
CALML4 (125104272): calmodulin-like protein 4 isoform X1 [K02183]
125104288: cytosolic phospholipase A2 beta isoform X1 [K16342; EC 3.1.1.4]
CALM1 (125104293): calmodulin-1 [K02183]
ADCY4 (125104720): adenylate cyclase type 4 isoform X1 [K08044; EC 4.6.1.1]
PLA2G4D (125104913): cytosolic phospholipase A2 delta-like isoform X1 [K16342; EC 3.1.1.4]
PLA2G4E (125104914): cytosolic phospholipase A2 epsilon isoform X1 [K16342; EC 3.1.1.4]
PLCB2 (125105190): 1-phosphatidylinositol 4,5-bisphosphate phosphodiesterase beta-2 isoform X1 [K05858; EC 3.1.4.11]
PLA2G4F (125105491): cytosolic phospholipase A2 zeta-like [K16342; EC 3.1.1.4]
MAP2K1 (125105594): dual specificity mitogen-activated protein kinase kinase 1 isoform X1 [K04368; EC 2.7.12.2]
MAPK12 (125106184): mitogen-activated protein kinase 12 isoform X1 [K04441; EC 2.7.11.24]
MAPK11 (125106185): mitogen-activated protein kinase 11 isoform X1 [K04441; EC 2.7.11.24]
KRAS (125106241): GTPase KRas isoform X1 [K07827]
ATF4 (125106338): cyclic AMP-dependent transcription factor ATF-4 [K04374]
ADCY6 (125106490): adenylate cyclase type 6 [K08046; EC 4.6.1.1]
ITPR2 (125107116): inositol 1,4,5-triphosphate receptor type 2 [K04959]
CACNA1C (125107204): voltage-dependent calcium channel L type alpha-1C [K04850]
125107709: calmodulin-like protein 3 [K02183]
125107993: cell division control protein 42 homolog [K04393]
125108177: LOW QUALITY PROTEIN: guanine nucleotide-binding protein G(s) subunit alpha isoforms XLas-like [K04632]
125108178: neuroendocrine secretory protein 55 [K04632]
RAF1 (125108469): RAF proto-oncogene serine/threonine-protein kinase isoform X1 [K04366; EC 2.7.11.1]
125108513: gonadotropin-releasing hormone [K05252]
ADCY3 (125108687): adenylate cyclase type 3 isoform X1 [K08043; EC 4.6.1.1]
PLCB1 (125108695): LOW QUALITY PROTEIN: 1-phosphatidylinositol 4,5-bisphosphate phosphodiesterase beta-1-like [K05858; EC 3.1.4.11]
PLCB4 (125108926): 1-phosphatidylinositol 4,5-bisphosphate phosphodiesterase beta-4 isoform X1 [K05858; EC 3.1.4.11]
SRC (125108930): proto-oncogene tyrosine-protein kinase Src isoform X1 [K05704; EC 2.7.10.2]
CALM2 (125109105): calmodulin-1 [K02183]
ITPR1 (125109360): inositol 1,4,5-trisphosphate receptor type 1 isoform X1 [K04958]
SOS1 (125109653): son of sevenless [K03099]
PLCB3 (125110237): 1-phosphatidylinositol 4,5-bisphosphate phosphodiesterase beta-3 [K05858; EC 3.1.4.11]

Compounds on the reference map, across all species:
Calcium cation; Diacylglycerol; Arachidonate; Phosphatidate; 3',5'-Cyclic AMP; D-myo-Inositol 1,4,5-trisphosphate

Related pathways:
MAPK signaling pathway; Calcium signaling pathway; cAMP signaling pathway; Cytokine-cytokine receptor interaction; Neuroactive ligand-receptor interaction
